Target: Tmem38b
Organism: Mus musculus (translated from human by orthology)
Evidence: text mining, prediction, high-throughput screens or automatic expansion of pathway diagrams; not curated as such by hand
Identifier: Q9DAV9
Protein name: Trimeric intracellular cation channel type B

Text-mined or predicted regulation:
1. Transcription factors without a cited paper, each regulates transcription of Tmem38b: Cebpa, Ctcf, E2f4, Egr1, Esr1, Foxa1, Gata3, Hnf4a, Mitf, Prdm14, Sox2, Stat1, Tfap2c, Tp53, Znf263 [PAZAR, DoRothEA confidence D]